Choline metabolism in cancer - Mirounga leonina (Southern elephant seal)
KEGG pathway mlx05231
Organism: Mirounga leonina (Southern elephant seal) (Eukaryotes > Animals > Mammals > Carnivora)
Projected from a reference pathway through KEGG orthologs, so not all of it need apply to this organism.
Class: Human Diseases > Cancer: overview

Interactions and regulation (reference wiring, genes placed by orthology):
  Key: -> activation, -| inhibition, => induced expression, =| repressed expression, --- binding, -+- dissociation, ..> indirect effect, -/- lost interaction, ... state change.
  EGF group (EGF, PDGFA, PDGFB, PDGFD, PDGFC) -> EGFR group (EGFR, PDGFRA, 118006692 [PDGFRB], 118006827 [PDGFRB])
  EGFR group -> GRB2; PIK3CB group (PIK3CB, PIK3CA, PIK3CD, PIK3R2, PIK3R1, PIK3R3)
  GRB2 -> SOS2/SOS1
  SOS2/SOS1 -> HRAS/KRAS/NRAS
  HRAS/KRAS/NRAS -> RAF1; RALGDS
  HRAS/KRAS/NRAS -> PLD2/PLD1; PLCG1 (indirect effect)
  RAF1 -> PLD2/PLD1; CHKB/CHKA (indirect effect)
  RAF1 -> MAP2K1/MAP2K2 (phosphorylation)
  MAP2K1/MAP2K2 -> MAPK3/MAPK1 (phosphorylation)
  MAPK3/MAPK1 -| PCYT1A/PCYT1B (phosphorylation)
  MAPK3/MAPK1 => PLA2G4E group (PLA2G4E, PLA2G4F, PLA2G4D, PLA2G4A, 118003418 [PLA2G4])
  RALGDS -> MAPK8/MAPK9/118010368 [JNK]
  RALGDS -> PLD2/PLD1; CHKB/CHKA (indirect effect)
  MAPK8/MAPK9/118010368 [JNK] -| PCYT1A/PCYT1B (phosphorylation)
  MAPK8/MAPK9/118010368 [JNK] => PLA2G4E group
  PIK3CB group -> Phosphatidylinositol-3,4,5-trisphosphate
  PIK3CB group -> CHKB/CHKA; PLD2/PLD1 (indirect effect)
  Phosphatidylinositol-3,4,5-trisphosphate -> PDPK1
  PDPK1 -> AKT1/AKT3/AKT2
  AKT1/AKT3/AKT2 -| TSC1/TSC2 (phosphorylation)
  RHEB -> MTOR
  MTOR -> RPS6KB2/RPS6KB1 (phosphorylation)
  MTOR -| EIF4EBP1 (phosphorylation)
  SP1 -> SLC5A7 group (SLC5A7, SLC44A1, SLC44A2, SLC44A5, SLC44A4, SLC44A3, SLC22A4, SLC22A5, 118001815 [SLC22A1], 118001938 [SLC22A1], 118001791 [SLC22A2], 118001916 [SLC22A2], 118001785 [SLC22A3], 118001907 [SLC22A3]) (indirect effect)
  HIF1A -> CHKB/CHKA (indirect effect)
  Phosphatidate -> RAF1; MTOR; PIP5K1A/PIP5K1C/PIP5K1B; RAC1 group (RAC1, RAC2, RAC3, 118018155 [RAC1])
  RAC1 group -> WASF1/WASF2/WASF3 (indirect effect)
  PIP5K1A/PIP5K1C/PIP5K1B -> WAS (indirect effect)
  JUN/FOS -> CHKB/CHKA (indirect effect)
  SP1 -> PLD2/PLD1 (indirect effect)
  SP1 -> PCYT1A/PCYT1B (indirect effect)
  Diacylglycerol -> PRKCA/PRKCB/PRKCG

Genes:
  PIP5K1A (118000335): phosphatidylinositol 4-phosphate 5-kinase type-1 alpha isoform X1 [K00889; EC 2.7.1.68]
  PIP5K1C (118005519): phosphatidylinositol 4-phosphate 5-kinase type-1 gamma isoform X1 [K00889; EC 2.7.1.68]
  PIP5K1B (118026317): phosphatidylinositol 4-phosphate 5-kinase type-1 beta isoform X1 [K00889; EC 2.7.1.68]
  DGKG (118006918): diacylglycerol kinase gamma [K00901; EC 2.7.1.107]
  DGKA (118008735): diacylglycerol kinase alpha isoform X1 [K00901; EC 2.7.1.107]
  DGKH (118009387): diacylglycerol kinase eta isoform X1 [K00901; EC 2.7.1.107]
  DGKK (118010460): diacylglycerol kinase kappa [K00901; EC 2.7.1.107]
  DGKQ (118010813): diacylglycerol kinase theta [K00901; EC 2.7.1.107]
  DGKD (118011921): diacylglycerol kinase delta isoform X1 [K00901; EC 2.7.1.107]
  DGKZ (118015808): diacylglycerol kinase zeta isoform X1 [K00901; EC 2.7.1.107]
  DGKB (118020817): diacylglycerol kinase beta [K00901; EC 2.7.1.107]
  DGKI (118021133): diacylglycerol kinase iota [K00901; EC 2.7.1.107]
  DGKE (118024721): diacylglycerol kinase epsilon [K00901; EC 2.7.1.107]
  PIK3CB (118004424): phosphatidylinositol 4,5-bisphosphate 3-kinase catalytic subunit beta isoform [K00922; EC 2.7.1.153]
  PIK3CA (118006556): phosphatidylinositol 4,5-bisphosphate 3-kinase catalytic subunit alpha isoform [K00922; EC 2.7.1.153]
  PIK3CD (118020028): phosphatidylinositol 4,5-bisphosphate 3-kinase catalytic subunit delta isoform isoform X1 [K00922; EC 2.7.1.153]
  PCYT1A (118006982): choline-phosphate cytidylyltransferase [K00968; EC 2.7.7.15]
  PCYT1B (118007823): choline-phosphate cytidylyltransferase [K00968; EC 2.7.7.15]
  CHPT1 (117998823): diacylglycerol cholinephosphotransferase [K00994; EC 2.7.8.2]
  PLPP2 (118005337): phospholipid phosphatase 2 [K01080; EC 3.1.3.4, 3.1.3.113, 3.1.3.114, 3.1.3.115]
  PLPP1 (118016791): phospholipid phosphatase 1 isoform X1 [K01080; EC 3.1.3.4, 3.1.3.113, 3.1.3.114, 3.1.3.115]
  PLPP3 (118019368): phospholipid phosphatase 3 [K01080; EC 3.1.3.4, 3.1.3.113, 3.1.3.114, 3.1.3.115]
  PLD2 (117999965): phospholipase D2 [K01115; EC 3.1.4.4]
  PLD1 (118006301): phospholipase D1 isoform X1 [K01115; EC 3.1.4.4]
  PLCG1 (118011488): 1-phosphatidylinositol 4,5-bisphosphate phosphodiesterase gamma-1 isoform X1 [K01116; EC 3.1.4.11]
  PIK3R2 (118006042): phosphatidylinositol 3-kinase regulatory subunit beta [K02649]
  PIK3R1 (118016863): phosphatidylinositol 3-kinase regulatory subunit alpha isoform X1 [K02649]
  PIK3R3 (118019468): phosphatidylinositol 3-kinase regulatory subunit gamma [K02649]
  PRKCA (118024347): protein kinase C alpha type isoform X1 [K02677; EC 2.7.11.13]
  HRAS (118016228): GTPase HRas isoform X1 [K02833]
  SOS2 (118002069): son of sevenless homolog 2 isoform X1 [K03099]
  SOS1 (118007794): son of sevenless homolog 1 [K03099]
  EGF (118027092): pro-epidermal growth factor isoform X1 [K04357]
  PDGFA (117999262): platelet-derived growth factor subunit A isoform X1 [K04359]
  EGFR (118024535): epidermal growth factor receptor [K04361; EC 2.7.10.1]
  PDGFRA (118010522): platelet-derived growth factor receptor alpha [K04363; EC 2.7.10.1]
  GRB2 (118024273): growth factor receptor-bound protein 2 [K04364]
  RAF1 (118005431): RAF proto-oncogene serine/threonine-protein kinase isoform X1 [K04366; EC 2.7.11.1]
  MAP2K1 (118003336): dual specificity mitogen-activated protein kinase kinase 1 isoform X1 [K04368; EC 2.7.12.2]
  MAP2K2 (118004882): dual specificity mitogen-activated protein kinase kinase 2 [K04369; EC 2.7.12.2]
  MAPK3 (117999637): mitogen-activated protein kinase 3 isoform X1 [K04371; EC 2.7.11.24]
  MAPK1 (117999826): mitogen-activated protein kinase 1 isoform X1 [K04371; EC 2.7.11.24]
  FOS (118002212): proto-oncogene c-Fos [K04379]
  RAC1 (117999338): ras-related C3 botulinum toxin substrate 1 isoform X1 [K04392]
  118018155: LOW QUALITY PROTEIN: ras-related C3 botulinum toxin substrate 1-like [K04392]
  118010368: mitogen-activated protein kinase 10 isoform X1 [K04440; EC 2.7.11.24]
  MAPK8 (118022776): mitogen-activated protein kinase 8 isoform X1 [K04440; EC 2.7.11.24]
  MAPK9 (118026506): mitogen-activated protein kinase 9 isoform X1 [K04440; EC 2.7.11.24]
  JUN (118019356): transcription factor AP-1 [K04448]
  AKT1 (118002024): RAC-alpha serine/threonine-protein kinase [K04456; EC 2.7.11.1]
  AKT3 (118014553): RAC-gamma serine/threonine-protein kinase isoform X1 [K04456; EC 2.7.11.1]
  AKT2 (118022658): RAC-beta serine/threonine-protein kinase isoform X1 [K04456; EC 2.7.11.1]
  SP1 (118008792): transcription factor Sp1 [K04684]
  RPS6KB2 (118016129): ribosomal protein S6 kinase beta-2 isoform X1 [K04688; EC 2.7.11.1]
  RPS6KB1 (118024673): ribosomal protein S6 kinase beta-1 isoform X1 [K04688; EC 2.7.11.1]
  118006692: platelet-derived growth factor receptor beta isoform X1 [K05089; EC 2.7.10.1]
  118006827: platelet-derived growth factor receptor beta-like isoform X1 [K05089; EC 2.7.10.1]
  PDGFD (118013160): platelet-derived growth factor D isoform X1 [K05450]
  PDGFC (118022209): platelet-derived growth factor C isoform X1 [K05450]
  WAS (118010043): wiskott-Aldrich syndrome protein [K05747]
  WASF2 (118019818): wiskott-Aldrich syndrome protein family member 2 [K05748]
  WASF1 (118001589): wiskott-Aldrich syndrome protein family member 1 [K05753]
  WASF3 (118009565): wiskott-Aldrich syndrome protein family member 3 isoform X1 [K06083]
  LYPLA1 (118014823): lysophospholipase I [K06128; EC 3.1.1.5]
  PDPK1 (118021736): 3-phosphoinositide-dependent protein kinase 1 isoform X1 [K06276; EC 2.7.11.1]
  SLC44A1 (118017858): choline transporter-like protein 1 isoform X1 [K06515]
  MTOR (118020008): serine/threonine-protein kinase mTOR isoform X1 [K07203; EC 2.7.11.1]
  EIF4EBP1 (118009966): eukaryotic translation initiation factor 4E-binding protein 1 [K07205]
  TSC1 (118017558): hamartin isoform X1 [K07206]
  TSC2 (118021717): tuberin isoform X1 [K07207]
  RHEB (118026819): GTP-binding protein Rheb [K07208]
  KRAS (118025572): GTPase KRas isoform X1 [K07827]
  NRAS (118000495): GTPase NRas [K07828]
  RAC2 (117998715): ras-related C3 botulinum toxin substrate 2 isoform X1 [K07860]
  RAC3 (118024428): ras-related C3 botulinum toxin substrate 3 isoform X1 [K07861]
  118001815: LOW QUALITY PROTEIN: solute carrier family 22 member 1-like [K08198]
  118001938: LOW QUALITY PROTEIN: solute carrier family 22 member 1-like [K08198]
  118001791: solute carrier family 22 member 2 [K08199]
  118001916: solute carrier family 22 member 2 [K08199]
  118001785: solute carrier family 22 member 3-like [K08200]
  118001907: solute carrier family 22 member 3 isoform X1 [K08200]
  SLC22A4 (118016617): solute carrier family 22 member 4 isoform X1 [K08202]
  SLC22A5 (118016618): solute carrier family 22 member 5 [K08202]
  HIF1A (118002352): hypoxia-inducible factor 1-alpha isoform X1 [K08268]
  RALGDS (118018104): ral guanine nucleotide dissociation stimulator [K08732]
  CHKB (117997728): choline/ethanolamine kinase [K14156; EC 2.7.1.32, 2.7.1.82]
  CHKA (118016149): choline/ethanolamine kinase [K14156; EC 2.7.1.32, 2.7.1.82]
  SLC5A7 (118008306): high affinity choline transporter 1 [K14387]
  SLC44A3 (118019113): choline transporter-like protein 3 [K15282]
  SLC44A2 (118004874): choline transporter-like protein 2 isoform X1 [K15377]
  SLC44A5 (118019260): choline transporter-like protein 5 isoform X1 [K15377]
  SLC44A4 (118027253): choline transporter-like protein 4 isoform X1 [K15377]
  PLA2G4E (118003270): cytosolic phospholipase A2 epsilon [K16342; EC 3.1.1.4]
  PLA2G4F (118003295): cytosolic phospholipase A2 zeta [K16342; EC 3.1.1.4]
  118003418: cytosolic phospholipase A2 [K16342; EC 3.1.1.4]
  PLA2G4D (118003546): cytosolic phospholipase A2 delta [K16342; EC 3.1.1.4]
  PLA2G4A (118014408): cytosolic phospholipase A2 [K16342; EC 3.1.1.4]
  PDGFB (117998664): platelet-derived growth factor subunit B isoform X1 [K17386]
  GPCPD1 (118011263): glycerophosphocholine phosphodiesterase GPCPD1 [K18695; EC 3.1.4.2]
  PRKCB (117999123): protein kinase C beta type isoform X1 [K19662; EC 2.7.11.13]
  PRKCG (117997993): protein kinase C gamma type [K19663; EC 2.7.11.13]
